Organism: Strigamia maritima. Proteins placed by automatic annotation (unreviewed entries).

Sub-pathway: (S)-lactate from pyruvate
Step 1 of 1: L-lactate dehydrogenase (EC 1.1.1.27). Genes: SMAR008868 (T1J5G8)
  (S)-lactate + NAD(+) = pyruvate + NADH + H(+) [RHEA:23444]

Pathway: pyruvate fermentation to lactate (fermentation) in Strigamia maritima.
